Malonyl-CoA biosynthesis in Rhodobacter xanthinilyticus

Class: Lipid metabolism. Proteins placed by automatic annotation (unreviewed entries).

Sub-pathway: malonyl-CoA from acetyl-CoA
Step 1 of 1: biotin carboxylase (EC 6.3.4.14). Genes: LPB142_11575 (A0A1D9MDE7)
  N(6)-biotinyl-L-lysyl-[protein] + hydrogencarbonate + ATP = N(6)-carboxybiotinyl-L-lysyl-[protein] + ADP + phosphate + H(+) [RHEA:13501]
Step 1 of 1: acetyl-CoA carboxytransferase (EC 2.1.3.15). Genes: accD (LPB142_01795, A0A1D9M8K8), accA (LPB142_02975, A0A1D9M971)
  N(6)-carboxybiotinyl-L-lysyl-[protein] + acetyl-CoA = N(6)-biotinyl-L-lysyl-[protein] + malonyl-CoA [RHEA:54728]
